Pathway: Peroxisome - Providencia alcalifaciens
KEGG pathway pala04146
Organism: Providencia alcalifaciens (Prokaryotes > Bacteria > Enterobacteria > Providencia)
Genes are placed on KEGG's reference pathway by orthology. The organism may not use every step.
Class: Cellular Processes > Transport and catabolism

## Genes
* CO695_09915: long-chain fatty acid--CoA ligase [K01897; EC 6.2.1.3]
* CO695_15075: long-chain-fatty-acid--CoA ligase FadD [K01897; EC 6.2.1.3]
* CO695_02840: NAD(+) diphosphatase [K03426; EC 3.6.1.22]
* CO695_12790: isocitrate dehydrogenase (NADP(+)) [K00031; EC 1.1.1.42]
* CO695_11880: catalase [K03781; EC 1.11.1.6]
* CO695_14320: superoxide dismutase [Cu-Zn] SodC1 [K04565; EC 1.15.1.1]
* CO695_04380: superoxide dismutase [Mn] [K04564; EC 1.15.1.1]
* CO695_15825: superoxide dismutase [Fe] [K04564; EC 1.15.1.1]
